A KEGG organism pathway
Organism: Azospirillum sp. TSH100 (Prokaryotes > Bacteria > Alphaproteobacteria > Azospirillum)
Derived from the reference map by orthology, which does not show that the pathway is active here.

Reactions
* 2-Chloroethanol => Chloroacetaldehyde. 2-Chloroethanol + 2 Ferricytochrome c <=> Chloroacetaldehyde + 2 Ferrocytochrome c + 2 H+ (R05285, EC 1.1.2.8). Catalysed by alcohol dehydrogenase (cytochrome c): E6C72_17530.
* Chloroacetaldehyde => Chloroacetic acid. Chloroacetaldehyde + NAD+ + H2O <=> Chloroacetic acid + NADH + H+ (R05286, EC 1.2.1.3). Catalysed by aldehyde dehydrogenase (NAD+): E6C72_17880, E6C72_22830, E6C72_24030, E6C72_28585.
* Chloroacetic acid => Glycolate. Chloroacetic acid + H2O <=> Glycolate + Hydrochloric acid (R05287, EC 3.8.1.2, 3.8.1.3). Catalysed by 2-haloacid dehalogenase: E6C72_22810; haloacetate dehalogenase: E6C72_18755.
* trans-3-Chloro-2-propene-1-ol => trans-3-Chloroallyl aldehyde. trans-3-Chloro-2-propene-1-ol + NAD+ <=> trans-3-Chloroallyl aldehyde + NADH + H+ (R05233, EC 1.1.1.1). Catalysed by alcohol dehydrogenase: E6C72_19490; S-(hydroxymethyl)glutathione dehydrogenase / alcohol dehydrogenase: E6C72_21155; acetaldehyde dehydrogenase / alcohol dehydrogenase: adhE (E6C72_13765); alcohol dehydrogenase: yiaY (E6C72_00190).
* trans-3-Chloroallyl aldehyde => trans-3-Chloroacrylic acid. trans-3-Chloroallyl aldehyde + H2O <=> trans-3-Chloroacrylic acid + 2 H+ (R05237, EC 1.2.1.3). Catalysed by aldehyde dehydrogenase (NAD+): E6C72_17880, E6C72_22830, E6C72_24030, E6C72_28585.
* cis-3-Chloro-2-propene-1-ol => cis-3-Chloroallyl aldehyde. cis-3-Chloro-2-propene-1-ol + NAD+ <=> cis-3-Chloroallyl aldehyde + NADH + H+ (R05234, EC 1.1.1.1). Catalysed by alcohol dehydrogenase: E6C72_19490; S-(hydroxymethyl)glutathione dehydrogenase / alcohol dehydrogenase: E6C72_21155; acetaldehyde dehydrogenase / alcohol dehydrogenase: adhE; alcohol dehydrogenase: yiaY.
* cis-3-Chloroallyl aldehyde => cis-3-Chloroacrylic acid. cis-3-Chloroallyl aldehyde + H2O <=> cis-3-Chloroacrylic acid + 2 H+ (R05238, EC 1.2.1.3). Catalysed by aldehyde dehydrogenase (NAD+): E6C72_17880, E6C72_22830, E6C72_24030, E6C72_28585.
* Acetylene => Ethylene. Acetylene + Reduced ferredoxin + 2 H+ + ATP + H2O <=> Ethylene + Oxidized ferredoxin + ADP + Orthophosphate (R05496, EC 1.18.6.1). Catalysed by nitrogenase molybdenum-iron protein alpha chain: nifD (E6C72_07845); nitrogenase iron protein NifH: nifH (E6C72_07850); nitrogenase molybdenum-iron protein beta chain: nifK (E6C72_07840).

Other genes on the map
* E6C72_01835: HAD family phosphatase

Name of this pathway: Chloroalkane and chloroalkene degradation - Azospirillum sp. TSH100
KEGG pathway azs00625
Class: Metabolism > Xenobiotics biodegradation and metabolism
